L-methionine biosynthesis via de novo pathway in Halalkalibacter akibai JCM 9157

Class: Amino-acid biosynthesis. Proteins placed by automatic annotation (unreviewed entries).

Sub-pathway: L-homoserine from L-aspartate
Step 1 of 3: aspartate kinase (EC 2.7.2.4). Genes: JCM9157_528 (W4QQC1), JCM9157_1972 (W4QS11), JCM9157_3231 (W4QVB7)
  L-aspartate + ATP = 4-phospho-L-aspartate + ADP [RHEA:23776]
Step 2 of 3: aspartate-semialdehyde dehydrogenase (EC 1.2.1.11). Genes: asd (JCM9157_3230, W4QXN9)
  L-aspartate 4-semialdehyde + phosphate + NADP(+) = 4-phospho-L-aspartate + NADPH + H(+) [RHEA:24284]
Step 3 of 3: homoserine dehydrogenase (EC 1.1.1.3). Genes: JCM9157_2174 (W4QSL5), JCM9157_1714 (W4QSN5)
  L-homoserine + NADP(+) = L-aspartate 4-semialdehyde + NADPH + H(+) [RHEA:15761]

Sub-pathway: L-methionine from L-homocysteine (MetH route)
Step 1 of 1: methionine synthase (EC 2.1.1.13). Genes: JCM9157_1594 (W4QRH7)
  (6S)-5-methyl-5,6,7,8-tetrahydrofolate + L-homocysteine = (6S)-5,6,7,8-tetrahydrofolate + L-methionine [RHEA:11172]

Sub-pathway: O-acetyl-L-homoserine from L-homoserine
Step 1 of 1: homoserine O-acetyltransferase (EC 2.3.1.31). Genes: metAA (JCM9157_2874, W4QUI3)
  L-homoserine + acetyl-CoA = O-acetyl-L-homoserine + CoA [RHEA:13701]

Not placed at a step:
Other members. Genes: JCM9157_270 (W4QMF4)
